Organism: Mus musculus (translated from human by orthology)
Evidence: text mining, prediction, high-throughput screens or automatic expansion of pathway diagrams; not curated as such by hand

Text-mined or predicted regulation:
Transcription factors without a cited paper, each regulates transcription of [this gene product]: Cebpa, Ctcf, Esr1, Foxa1, Foxp1, Hnf4a, Prdm14, Sox2 [PAZAR, DoRothEA confidence D]; Ets1, Stat1 [ARACNe-GTEx, PAZAR, DoRothEA confidence D]; Irf1, Irf2 [ARACNe-GTEx, HOCOMOCO, JASPAR, ReMap, DoRothEA confidence B]; Prdm1 [ENCODE-proximal, HOCOMOCO, JASPAR, ReMap, DoRothEA confidence C]

Target: Apol7e
Identifier: Q3UZ24